TRPM7: predicted functional interactions
Reactome functional interaction network. Organism: Homo sapiens.

- TRPM7 has a predicted functional interaction (classifier score) with MYH9 (0.91), TRPM6 (0.93).